Organism: Drosophila ananassae. Proteins placed by automatic annotation (unreviewed entries).

Other members. Genes: Dana\GF22433 (GF22433, B3MWK9)

Pathway: (S)-allantoin degradation (nitrogen metabolism) in Drosophila ananassae.
